One subsystem of EMBL GEMs Lentibacter algarum DSM 24677, a genome-scale metabolic model of Lentibacter algarum DSM 24677: 14 reactions and 8 genes.
The model file names no subsystems; reactions are grouped by the subsystem or pathway that their identifiers have in BiGG, VMH, KEGG or MetaCyc, so a group may be only a fragment of its pathway.

1. Ketogluconate transport via diffusion  extracellular to periplasm
   2-Dehydro-D-gluconate [extracellular space] <-> 2-Dehydro-D-gluconate [periplasm]

2. 4-Hydroxybenzoate transport (extracellular)
   4-Hydroxybenzoate [extracellular space] <-> 4-Hydroxybenzoate [periplasm]
   Genes: WP_089888845.1 or DSM117340_RS01395 [WP_089888865_1]

3. Fe-enterobactin transport via ton system (extracellular)
   Fe-enterobactin [extracellular space] + H+ [periplasm] -> H+ [cytosol] + Fe-enterobactin [periplasm]

4. Guanine transport via diffusion (extracellular to periplasm)
   Guanine [extracellular space] <-> Guanine [periplasm]
   Genes: WP_089888845.1 or DSM117340_RS01395 [WP_089888865_1]

5. 4-hydroxyphenylacetate transport via diffusion (extracellular to periplasm)
   4-Hydroxyphenylacetate [extracellular space] <-> 4-Hydroxyphenylacetate [periplasm]
   Genes: DSM117340_RS03990 [WP_089888052_1]

6. KDO(2)-lipid IV A transport via vector (periplasm to extracellular)
   KDO(2)-lipid IV(A) [periplasm] -> KDO(2)-lipid IV(A) [extracellular space]

7. Oxalate:Formate antiporter (extracellular to periplasm)
   Oxalate [extracellular space] <-> Oxalate [periplasm]
   Genes: WP_089888845.1 or DSM117340_RS01395 [WP_089888865_1]

8. Salmochelin S4 Fe III transport via ton system extracellular
   H+ [periplasm] + Salmochelin-S4-Fe-III [extracellular space] -> H+ [cytosol] + Salmochelin-S4-Fe-III [periplasm]

9. Toluene  outer membrane porin transport
   Toluene [extracellular space] <-> Toluene [periplasm]
   Genes: WP_089888845.1 or DSM117340_RS01395 [WP_089888865_1]

10. Vanillate transport via diffusion  extracellular to periplasm
   Vanillate [extracellular space] <-> Vanillate [periplasm]

11. Novobiocin transport via diffusion (extracellular to periplasm)
   Novobiocin [extracellular space] <-> Novobiocin [periplasm]
   Genes: none (spontaneous)

12. Novobiocin transport via TolC system
   H+ [periplasm] + Novobiocin [periplasm] -> H+ [cytosol] + Novobiocin [extracellular space]
   Genes: (WP_089887498.1 and WP_089888572.1 and WP_089893594.1) or (WP_089887498.1 and DSM117340_RS08725 [WP_089890333_1] and WP_089893594.1) or (WP_089888572.1 and DSM117340_RS08730 [WP_089890330_1] and WP_089893594.1)

13. Rifampin transport via diffusion (extracellular to periplasm)
   Rifampin [extracellular space] <-> Rifampin [periplasm]
   Genes: none (spontaneous)

14. Rifampin transport via TolC system
   H+ [periplasm] + Rifampin [periplasm] -> H+ [cytosol] + Rifampin [extracellular space]
   Genes: (WP_089887498.1 and WP_089888572.1 and WP_089893594.1) or (WP_089887498.1 and DSM117340_RS08725 [WP_089890333_1] and WP_089893594.1) or (WP_089888572.1 and DSM117340_RS08730 [WP_089890330_1] and WP_089893594.1)

Subsystem: Transport, Outer Membrane